Pyrimidine synthesis in Ralstonia insidiosa FC1138
Subsystem of AGORA2 Ralstonia insidiosa FC1138, a genome-scale metabolic model of Ralstonia insidiosa FC1138, version 2.01. It holds 9 reactions and 17 genes.

reaction | equation | compartment | EC | gene rule | PMID
Carbamoyl-Phosphate Synthase (Glutamine-Hydrolysing) | 2 ATP + L-glutamine + H2O + Bicarbonate → 2 ADP + Carbamoyl phosphate + L-glutamate + 2 H+ + phosphate | cytosol | 6.3.5.5 | ACS15_RS06115 and ACS15_RS06125 | -
aspartate carbamoyltransferase | L-aspartate + Carbamoyl phosphate → N-Carbamoyl-L-aspartate + H+ + phosphate | cytosol | 2.1.3.2 | ACS15_RS03580 | -
Dihydroorotase | (S)-dihydroorotate + H2O ⇌ N-Carbamoyl-L-aspartate + H+ | cytosol | 3.5.2.3 | ACS15_RS03585 or ACS15_RS02365 or ACS15_RS23405 | -
CTP Synthase (Glutamine) | ATP + L-glutamine + H2O + UTP → ADP + CTP + L-glutamate + 2 H+ + phosphate | cytosol | 6.3.4.2 | ACS15_RS10750 | -
dihydoorotic acid dehydrogenase (quinone8) | (S)-dihydroorotate + Ubiquinone-8 → Orotate + Ubiquinol-8 | cytosol | 1.3.5.2 | ACS15_RS07385 | -
Orotidine-5-phosphate pyrophosphate phosphoribosyltransferase | Orotate + 5-Phospho-alpha-D-ribose 1-diphosphate → Orotidine 5-phosphate + Diphosphate | cytosol | 2.4.2.10 | ACS15_RS00260 | -
Orotidine-5-Phosphate Decarboxylase | H+ + Orotidine 5-phosphate → CO2 + UMP | cytosol | 4.1.1.23 | ACS15_RS14545 | -
dihydroorotic acid (menaquinone-8) | (S)-dihydroorotate + Menaquinone 8 → Menaquinol 8 + Orotate | cytosol | 1.3.5.2 | ACS15_RS07385 | -
yUMP synthetase | alpha-D-Ribose 5-phosphate + uracil ⇌ H2O + Pseudouridine 5-phosphate | cytosol | 4.2.1.70 | (ACS15_RS09825 and (ACS15_RS09230 or ACS15_RS05675)) or (unknown gene and ACS15_RS07430 and ACS15_RS11160 and ACS15_RS09850 and unknown gene and ACS15_RS03560) | -

Genes: ACS15_RS03580, ACS15_RS06115, ACS15_RS06125, ACS15_RS10750, ACS15_RS07385, ACS15_RS03585, ACS15_RS02365, ACS15_RS23405, ACS15_RS14545, ACS15_RS00260, ACS15_RS09825, ACS15_RS09230, ACS15_RS05675, ACS15_RS07430, ACS15_RS11160, ACS15_RS09850, ACS15_RS03560